UDP-N-acetyl-alpha-D-glucosamine biosynthesis in Reticulibacter mediterranei

Class: Nucleotide-sugar biosynthesis. Proteins placed by automatic annotation (unreviewed entries).

Sub-pathway: UDP-N-acetyl-alpha-D-glucosamine from N-acetyl-alpha-D-glucosamine 1-phosphate
Step 1 of 1: UDP-N-acetylglucosamine diphosphorylase (EC 2.7.7.23); glucosamine-1-phosphate N-acetyltransferase (EC 2.3.1.157). Genes: gcaD (KSF_013460, A0A8J3N0A4)
  N-acetyl-alpha-D-glucosamine 1-phosphate + UTP + H(+) = UDP-N-acetyl-alpha-D-glucosamine + diphosphate [RHEA:13509]
  alpha-D-glucosamine 1-phosphate + acetyl-CoA = N-acetyl-alpha-D-glucosamine 1-phosphate + CoA + H(+) [RHEA:13725]
